Protein neddylation in Dichomitus squalens

Class: Protein modification. Proteins placed by automatic annotation (unreviewed entries).

Other members. Genes: BD310DRAFT_856739 (A0A4Q9PMD6), BD310DRAFT_864419 (A0A4Q9QCT4)
